Protein ubiquitination in Phainopepla nitens

Class: Protein modification. Proteins placed by automatic annotation (unreviewed entries).

Member: non-specific serine/threonine protein kinase (EC 2.7.11.1). Genes: Dcaf1 (PHANIT_R06252, A0A7L1U871)
  L-seryl-[protein] + ATP = O-phospho-L-seryl-[protein] + ADP + H(+) [RHEA:17989]
  L-threonyl-[protein] + ATP = O-phospho-L-threonyl-[protein] + ADP + H(+) [RHEA:46608]
Member: small monomeric GTPase (EC 3.6.5.2). Genes: Rab40c (PHANIT_R04846, A0A7L1TUW8)
  GTP + H2O = GDP + phosphate + H(+) [RHEA:19669]
Other members. Genes: Asb7 (PHANIT_R09382, A0A7L1TIU4), Asb2 (PHANIT_R01497, A0A7L1TJ13), Rnf166 (PHANIT_R12614, A0A7L1TKA2), Wwp2_0 (PHANIT_R07072, A0A7L1TKA4), Cul4b (PHANIT_R10329, A0A7L1TKP2), Socs6 (PHANIT_R10790, A0A7L1TKT5), Uhrf1 (PHANIT_R12799, A0A7L1TLN6), Rnf146 (PHANIT_R04014, A0A7L1TLQ4), Dtx3l (PHANIT_R13136, A0A7L1TM67), Hecw1 (PHANIT_R12374, A0A7L1TMJ7), Ddb1 (PHANIT_R07618, A0A7L1TMN8), Uhrf2 (PHANIT_R01271, A0A7L1TMV6), March11 (PHANIT_R07377, A0A7L1TN42), Socs5 (PHANIT_R06278, A0A7L1TN96), Kctd21 (PHANIT_R02369, A0A7L1TNV4), Cul4a (PHANIT_R00547, A0A7L1TPA3), Prpf19 (PHANIT_R07616, A0A7L1TPI1), Mib1 (PHANIT_R09255, A0A7L1TPR3), Ube4b (PHANIT_R02817, A0A7L1TPX0), Nedd4 (PHANIT_R05810, A0A7L1TQ33), Socs1_0 (PHANIT_R09911, A0A7L1TTC1), Rnf185 (PHANIT_R13548, A0A7L1TTL2), Mycbp2 (PHANIT_R09758, A0A7L1TTS3), Klhl17 (PHANIT_R01129, A0A7L1TTU2), Cul1 (PHANIT_R10749, A0A7L1TU17), Spsb4 (PHANIT_R01213, A0A7L1TUF0), Nedd4l (PHANIT_R12609, A0A7L1TV41), Rnf43 (PHANIT_R10393, A0A7L1TVY8), Cul3 (PHANIT_R11606, A0A7L1TWE4), Asb11 (PHANIT_R07588, A0A7L1TWK6), Rnf182_0 (PHANIT_R12022, A0A7L1TWP7), Ltn1_1 (PHANIT_R07922, A0A7L1TWX7), Spsb3 (PHANIT_R09617, A0A7L1TX70), Asb4 (PHANIT_R08263, A0A7L1TXC2), Asb5 (PHANIT_R10348, A0A7L1TXF9), Chfr (PHANIT_R04833, A0A7L1TXL8), Mib2 (PHANIT_R09650, A0A7L1TXP6), Rnf138 (PHANIT_R06945, A0A7L1TXQ0), Socs4 (PHANIT_R11089, A0A7L1TXT2), Cblb (PHANIT_R09900, A0A7L1TYH3), Ltn1_0 (PHANIT_R07921, A0A7L1TZ25), Neurl2 (PHANIT_R09182, A0A7L1TZA6), Mylip (PHANIT_R01288, A0A7L1TZC8), Klhl36 (PHANIT_R07460, A0A7L1TZJ7), Dcaf13 (PHANIT_R13688, A0A7L1TZL3), Fbxo32 (PHANIT_R02659, A0A7L1U0I8), Dtx2 (PHANIT_R04709, A0A7L1U1J8), Znrf3 (PHANIT_R13859, A0A7L1U1K7), Wsb1 (PHANIT_R06758, A0A7L1U2K7), Rnf2 (PHANIT_R07419, A0A7L1U312), Uba6 (PHANIT_R06309, A0A7L1U3A8), Wsb2 (PHANIT_R05714, A0A7L1U3N7), Dtx1 (PHANIT_R11356, A0A7L1U3R1), Asb9 (PHANIT_R07582, A0A7L1U3R5), Ubr1 (PHANIT_R04416, A0A7L1U3S5), Cish (PHANIT_R06251, A0A7L1U4I7), Siah3 (PHANIT_R03677, A0A7L1U569), Cul5 (PHANIT_R00682, A0A7L1U696), Klhl3 (PHANIT_R10114, A0A7L1U7A7), Cul2 (PHANIT_R12164, A0A7L1U7Q3), Rnf182_1 (PHANIT_R08280, A0A7L1U7T3), Anapc2 (PHANIT_R10197, A0A7L1U7X4), Fbxo25 (PHANIT_R12014, A0A7L1U9E0), Anapc16 (PHANIT_R05324, A0A7L1U9L9), Asb8 (PHANIT_R11311, A0A7L1U9R1), Asb6 (PHANIT_R02030, A0A7L1UA06), Ube4a (PHANIT_R04726, A0A7L1UA71), Rnf114 (PHANIT_R05429, A0A7L1UBU1), Asb14 (PHANIT_R08952, A0A7L1UC40), Fbxo5 (PHANIT_R00758, A0A7L1UCP0), Cbll1 (PHANIT_R05047, A0A7L1UCU6), Trip12 (PHANIT_R07407, A0A7L1UD68), Asb1 (PHANIT_R12469, A0A7L1UE64), Traf6 (PHANIT_R12633, A0A7L1UEH0), Fbxo31 (PHANIT_R03861, A0A7L1UEU2), Socs3 (PHANIT_R07403, A0A7L1UEY3), Hectd1 (PHANIT_R12363, A0A7L1UFW2), Fbxo43 (PHANIT_R05332, A0A7L1UGD1), Sh3rf3 (PHANIT_R11626, A0A7L1UGI9), Fbxo45 (PHANIT_R09387, A0A7L1UHC7), Socs7 (PHANIT_R02850, A0A7L1UIC9), Klhl15 (PHANIT_R08183, A0A7L1UIL4), Rad18 (PHANIT_R09461, A0A7L1UJU3), Asb10 (PHANIT_R00174, A0A7L1UJU5), Klhl22 (PHANIT_R10886, A0A7L1UJV2), Klhl25 (PHANIT_R11705, A0A7L1UK74), Mkrn1_1 (PHANIT_R12688, A0A7L1UKK7), Asb3 (PHANIT_R09872, A0A7L1UKV2), Spsb1 (PHANIT_R01966, A0A7L1UL97), Asb12 (PHANIT_R13853, A0A7L1ULB8), Itch (PHANIT_R06392, A0A7L1UMW1), Smurf1 (PHANIT_R11810, A0A7L1UMZ7), Rnf152 (PHANIT_R12717, A0A7L1UN81), Siah2 (PHANIT_R12572, A0A7L1UNH4), Siah1 (PHANIT_R06676, A0A7L1UNQ4), Sh3rf1 (PHANIT_R01015, A0A7L1UNS7)
